Vesicle trafficking > post-Golgi trafficking > vesicle tethering > RAB-GTPase activities > H-class RAB GTPase
Pisum sativum, MapMan bin assignment (PLAZA 5.0)

Identifier: 22.3.4.1.8
Parent bin: Vesicle trafficking > post-Golgi trafficking > vesicle tethering > RAB-GTPase activities

Genes assigned to this bin (3):
- Psat5g090200
- Psat0s116g0280
- Psat7g054600
